# Ubiquinone and other terpenoid-quinone biosynthesis - Baekduia soli
KEGG pathway bsol00130
Organism: Baekduia soli (Prokaryotes > Bacteria > Actinomycetota > Baekduia)
Derived from the reference map by orthology, which does not show that the pathway is active here.
Class: Metabolism > Metabolism of cofactors and vitamins

## Menaquinone biosynthesis, chorismate (+ polyprenyl-PP) => menaquinol (module M00116, partly present)
Step 1: Chorismate <=> Isochorismate (R01717, EC 5.4.4.2). Catalysed by menaquinone-specific isochorismate synthase: FSW04_15630.
Step 2: Isochorismate => 2-Succinyl-5-enolpyruvyl-6-hydroxy-3-cyclohexene-1-carboxylate. Isochorismate + 2-Oxoglutarate <=> 2-Succinyl-5-enolpyruvyl-6-hydroxy-3-cyclohexene-1-carboxylate + CO2 (R08165, EC 2.2.1.9). Catalysed by 2-succinyl-5-enolpyruvyl-6-hydroxy-3-cyclohexene-1-carboxylate synthase: menD (FSW04_15640).
Step 3: 2-Succinyl-5-enolpyruvyl-6-hydroxy-3-cyclohexene-1-carboxylate => (1R,6R)-6-Hydroxy-2-succinylcyclohexa-2,4-diene-1-carboxylate. 2-Succinyl-5-enolpyruvyl-6-hydroxy-3-cyclohexene-1-carboxylate <=> (1R,6R)-6-Hydroxy-2-succinylcyclohexa-2,4-diene-1-carboxylate + Pyruvate (R08166, EC 4.2.99.20). Catalysed by 2-succinyl-6-hydroxy-2,4-cyclohexadiene-1-carboxylate synthase: FSW04_15645.
Step 4: (1R,6R)-6-Hydroxy-2-succinylcyclohexa-2,4-diene-1-carboxylate => 2-Succinylbenzoate. Reaction R04031. No gene is listed for this step.
Step 5: 2-Succinylbenzoate => 2-Succinylbenzoyl-CoA. ATP + 2-Succinylbenzoate + CoA <=> AMP + Diphosphate + 2-Succinylbenzoyl-CoA (R04030, EC 6.2.1.26). Catalysed by o-succinylbenzoate---CoA ligase: FSW04_15670.
Step 6: 2-Succinylbenzoyl-CoA <=> 1,4-Dihydroxy-2-naphthoyl-CoA. 2-Succinylbenzoyl-CoA <=> 1,4-Dihydroxy-2-naphthoyl-CoA + H2O (R07263, EC 4.1.3.36). Catalysed by naphthoate synthase: menB (FSW04_15665).
Step 7: 1,4-Dihydroxy-2-naphthoyl-CoA => 1,4-Dihydroxy-2-naphthoate. 1,4-Dihydroxy-2-naphthoyl-CoA + H2O <=> 1,4-Dihydroxy-2-naphthoate + CoA (R07262, EC 3.1.2.28). Catalysed by 1,4-dihydroxy-2-naphthoyl-CoA hydrolase: FSW04_16955.
Step 8: 1,4-Dihydroxy-2-naphthoate + all-trans-Polyprenyl diphosphate => Demethylmenaquinol. all-trans-Polyprenyl diphosphate + 1,4-Dihydroxy-2-naphthoate <=> Demethylmenaquinol + Diphosphate + CO2 (R10757, EC 2.5.1.74). Catalysed by 1,4-dihydroxy-2-naphthoate polyprenyltransferase: FSW04_15660.
Step 9: Demethylmenaquinol => Menaquinol. Demethylmenaquinol + S-Adenosyl-L-methionine <=> Menaquinol + S-Adenosyl-L-homocysteine (R09736, EC 2.1.1.163). Catalysed by demethylmenaquinone methyltransferase / 2-methoxy-6-polyprenyl-1,4-benzoquinol methylase: ubiE (FSW04_03675), FSW04_21340.

## Further reactions
* 2-Methoxy-6-all-trans-polyprenyl-1,4-benzoquinol => 5-Methoxy-2-methyl-3-(all-trans-polyprenyl)benzene-1,4-diol. S-Adenosyl-L-methionine + 2-Methoxy-6-all-trans-polyprenyl-1,4-benzoquinol <=> S-Adenosyl-L-homocysteine + 5-Methoxy-2-methyl-3-(all-trans-polyprenyl)benzene-1,4-diol (R09737, EC 2.1.1.201). Catalysed by demethylmenaquinone methyltransferase / 2-methoxy-6-polyprenyl-1,4-benzoquinol methylase: ubiE, FSW04_21340.
* 3-(4-Hydroxyphenyl)pyruvate => Homogentisate. 3-(4-Hydroxyphenyl)pyruvate + Oxygen <=> Homogentisate + CO2 (R02521, EC 1.13.11.27). Catalysed by 4-hydroxyphenylpyruvate dioxygenase: hppD (FSW04_10810).
* 2-Polyprenyl-6-methoxy-1,4-benzoquinone + S-Adenosyl-L-methionine <=> 2-Polyprenyl-3-methyl-6-methoxy-1,4-benzoquinone + S-Adenosyl-L-homocysteine (R08774). Catalysed by demethylmenaquinone methyltransferase / 2-methoxy-6-polyprenyl-1,4-benzoquinol methylase: ubiE, FSW04_21340.
